Organism: Smittium simulii. Proteins placed by automatic annotation (unreviewed entries).

Sub-pathway: lanosterol from farnesyl diphosphate
Step 1 of 3: squalene synthase (EC 2.5.1.21). Genes: BB561_003941 (A0A2T9YIZ7)
  2 (2E,6E)-farnesyl diphosphate + NADPH + H(+) = squalene + 2 diphosphate + NADP(+) [RHEA:32295]
  2 (2E,6E)-farnesyl diphosphate + NADH + H(+) = squalene + 2 diphosphate + NAD(+) [RHEA:32299]
Step 2 of 3: squalene monooxygenase (EC 1.14.14.17). Genes: BB561_001790 (A0A2T9YT17)
  squalene + reduced [NADPH--hemoprotein reductase] + O2 = (S)-2,3-epoxysqualene + oxidized [NADPH--hemoprotein reductase] + H2O + H(+) [RHEA:25282]

Pathway: lanosterol biosynthesis (terpene metabolism) in Smittium simulii.
